D-glycero-D-manno-heptose 7-phosphate biosynthesis in Tolypothrix bouteillei VB521301

Class: Carbohydrate biosynthesis. Proteins placed by automatic annotation (unreviewed entries).

Sub-pathway: D-glycero-alpha-D-manno-heptose 7-phosphate and D-glycero-beta-D-manno-heptose 7-phosphate from sedoheptulose 7-phosphate
Step 1 of 1: D-sedoheptulose-7-phosphate isomerase (EC 5.3.1.28). Genes: gmhA (DA73_0400007685, A0A0C1QU40)
  2 D-sedoheptulose 7-phosphate = D-glycero-alpha-D-manno-heptose 7-phosphate + D-glycero-beta-D-manno-heptose 7-phosphate [RHEA:27489]
